Gut microbiome atlas model msp_1607c: Glutathione metabolism
Organism: unclassified Olsenella (metagenomic species pangenome msp_1607c)
5 reactions.
The model file names no subsystems; reactions are grouped by the subsystem or pathway that their identifiers have in BiGG, VMH, KEGG or MetaCyc, so a group may be only a fragment of its pathway.

1. glutathione hydralase (periplasmic) (rxn00350), EC 2.3.2.2, 3.4.11.4
   H2O + GSH ⇌ L-Glutamate + Cys-Gly  (cytosol)

2. membrane alanyl aminopeptidase (rxn00650), EC 3.4.11.2, 3.4.11.1, 3.4.11.23, 3.4.13.3
   H2O + Cys-Gly ⇌ Glycine + L-Cysteine  (cytosol)

3. S-adenosylmethioninamine:cadaverine 3-aminopropyltransferase (rxn12049), EC 2.5.1.16
   S-Adenosylmethioninamine + Cadaverine → H+ + 5-Methylthioadenosine + Aminopropylcadaverine  (cytosol)

4. 2'-deoxyribonucleoside-diphosphate:tryparedoxin-disulfide (rxn12053), EC 1.17.4.1
   H2O + 2'-Deoxyribonucleoside diphosphate + Tryparedoxin disulfide → 2 H+ + Ribonucleoside diphosphate + Tryparedoxin  (cytosol)

5. 2'-deoxyribonucleoside-diphosphate:trypanothione-disulfide (rxn12054), EC 1.17.4.1
   TSH + Ribonucleoside diphosphate → H2O + TSST + 2'-Deoxyribonucleoside diphosphate  (cytosol)